A KEGG organism pathway
Organism: Azospirillum sp. TSH100 (Prokaryotes > Bacteria > Alphaproteobacteria > Azospirillum)
Derived from the reference map by orthology, which does not show that the pathway is active here.

## Genes
nth (E6C72_04135): endonuclease III [K10773; EC 3.2.2.-, 4.2.99.18]
E6C72_27245: Fe-S cluster assembly protein HesB [K10773; EC 3.2.2.-, 4.2.99.18]
E6C72_30070: endonuclease III [K10773; EC 3.2.2.-, 4.2.99.18]
mutY (E6C72_19620): A/G-specific adenine glycosylase [K03575; EC 3.2.2.31]
mutM (E6C72_05285): bifunctional DNA-formamidopyrimidine glycosylase/DNA-(apurinic or apyrimidinic site) lyase [K10563; EC 3.2.2.23, 4.2.99.18]
E6C72_07155: DNA-3-methyladenine glycosylase 2 family protein [K01247; EC 3.2.2.21]
E6C72_00595: DNA-3-methyladenine glycosylase I [K01246; EC 3.2.2.20]
E6C72_30420: DNA-3-methyladenine glycosylase I [K01246; EC 3.2.2.20]
E6C72_29070: mismatch-specific DNA-glycosylase [K03649; EC 3.2.2.28]
E6C72_07770: uracil-DNA glycosylase [K21929; EC 3.2.2.27]
E6C72_29845: uracil-DNA glycosylase [K21929; EC 3.2.2.27]
E6C72_31300: DUF4130 domain-containing protein [K21929; EC 3.2.2.27]
xth (E6C72_05475): exodeoxyribonuclease III [K01142; EC 3.1.11.2]
xth (E6C72_17160): exodeoxyribonuclease III [K01142; EC 3.1.11.2]
polA (E6C72_19755): DNA polymerase I [K02335; EC 2.7.7.7]
recJ (E6C72_08240): single-stranded-DNA-specific exonuclease RecJ [K07462; EC 3.1.-.-]
ligA (E6C72_00410): NAD-dependent DNA ligase LigA [K01972; EC 6.5.1.2]

The pathway described above: Base excision repair - Azospirillum sp. TSH100
KEGG pathway azs03410
Class: Genetic Information Processing > Replication and repair
